# Carbon fixation pathways in prokaryotes - Methanogenium sp. S4BF
KEGG pathway mesb00720
Organism: Methanogenium sp. S4BF (Prokaryotes > Archaea > Methanobacteriota > Methanogenium)
Derived from the reference map by orthology, which does not show that the pathway is active here.
Class: Metabolism > Energy metabolism

Carbon fixation is an important pathway for autotrophs living in various environments. Plants and cyanobacteria fix CO2 as organic compounds using solar energy mainly by the reductive pentose phosphate cycle (also called Calvin cycle, Calvin-Benson cycle, or Calvin-Benson-Bassham cycle). There are, at least, five additional carbon fixation pathways known to exist in autotrophic bacteria and archaea, which differ in reducing compounds, energy source, and oxygen sensitivity of enzymes. (i) The reductive citric acid cycle (Arnon-Buchanan cycle) is found in microaerophiles and anaerobes, such as green sulfur bacteria. In one complete turn of this cycle, four molecules of CO2 are fixed by the enzymes that are sensitive to oxygen, resulting in the production of one molecule of oxaloacetate, which is itself an intermediate of the cycle. (ii) The reductive acetyl-CoA pathway (Wood-Ljungdahl pathway) is found in strictly anaerobic bacteria and archaea (Proteobacteria, Planctomycetes, Spirochaetes, and Euryarchaeota), some of which are methane-forming. A bifunctional enzyme, carbon monoxide dehydrogenase/acetyl-CoA synthase, catalyzes the reactions from CO2 to CO and from CO2 to a methyl group, and then to generate acetyl-CoA. (iii) The 3-hydroxypropionate bicycle is found in some green non-sulphur bacteria of the family Chloroflexaceae. In one complete turn of this bicycle, three molecules of bicarbonate are converted into one molecule of pyruvate. In addition, this bicycle provides the secondary benefit of useful intermediates for biosynthesis: acetyl-CoA, glyoxylate, and succinyl-CoA. (iv) The hydroxypropionate-hydroxybutyrate cycle is found in aerobic Crenarchaeota, Acidianus, Metallosphaera, and Sulfolobales. Some of the intermediates and the carboxylation reactions are the same as in the 3-hydroxypropionate bicycle. One complete turn of this cycle generates two molecules of acetyl-CoA, one of which is reutilized in the the cycle and the other is removed for cell material biosynthesis. (v) The dicarboxylate-hydroxybutyrate cycle was named after its intermediates: succinate (a kind of dicarboxylate) and hydroxybutyrate. This cycle has been found only in Ignicoccus hospitals, a strictly anaerobic hyperthermophilic archaea. Recent genome study suggests that this cycle may exist in Desulfurococcales (to which Ignicoccus belongs) and Thermoproteales (a taxon close to the origin of archaea). The first half of the cycle, from acetyl-CoA to succinate-CoA, corresponds to the reductive citric acid cycle and the latter half of the cycle, from succinate-CoA to two molecules of acetyl-CoA, corresponds to the hydroxypropionate-hydroxybutyrate cycle.

Incomplete reductive citrate cycle, acetyl-CoA => oxoglutarate (module M00620, complete in this genome):
(1) Acetyl-CoA => Pyruvate. 2 Reduced ferredoxin + Acetyl-CoA + CO2 + 2 H+ <=> 2 Oxidized ferredoxin + Pyruvate + CoA (R01196, EC 1.2.7.1, 1.2.7.11). Catalysed by pyruvate ferredoxin oxidoreductase alpha subunit: porA (L1S32_00375), porA (L1S32_11360); pyruvate ferredoxin oxidoreductase beta subunit: L1S32_00370, L1S32_11365; pyruvate ferredoxin oxidoreductase delta subunit: L1S32_00380, L1S32_11350; pyruvate ferredoxin oxidoreductase gamma subunit: L1S32_00385, L1S32_11355; 2-oxoglutarate/2-oxoacid ferredoxin oxidoreductase subunit alpha: L1S32_01280, L1S32_06485; 2-oxoglutarate/2-oxoacid ferredoxin oxidoreductase subunit beta: L1S32_01285, L1S32_06490.
(2) Pyruvate => Oxaloacetate. ATP + Pyruvate + HCO3- <=> ADP + Orthophosphate + Oxaloacetate (R00344, EC 6.4.1.1). Catalysed by pyruvate carboxylase subunit A: L1S32_01655; pyruvate carboxylase subunit B: L1S32_01660.
(3) Oxaloacetate => (S)-Malate. (S)-Malate + NAD+ <=> Oxaloacetate + NADH + H+ (R00342, EC 1.1.1.37). Catalysed by malate dehydrogenase: L1S32_00645, L1S32_10305.
(4) (S)-Malate <=> Fumarate. (S)-Malate <=> Fumarate + H2O (R01082, EC 4.2.1.2). Catalysed by fumarate hydratase subunit alpha: L1S32_06470; fumarate hydratase subunit beta: L1S32_06475.
(5) Fumarate <=> Succinate. Fumarate + Coenzyme M + Coenzyme B <=> Succinate + Coenzyme M 7-mercaptoheptanoylthreonine-phosphate heterodisulfide (R10660, EC 1.3.4.1). Catalysed by fumarate reductase (CoM/CoB) subunit A: L1S32_09100; fumarate reductase (CoM/CoB) subunit B: L1S32_09105.
(6) Succinate => Succinyl-CoA. ATP + Succinate + CoA <=> ADP + Orthophosphate + Succinyl-CoA (R00405, EC 6.2.1.5). Catalysed by succinyl-CoA synthetase alpha subunit: sucD (L1S32_06505); succinyl-CoA synthetase beta subunit: L1S32_06500.
(7) Succinyl-CoA => 2-Oxoglutarate. 2 Reduced ferredoxin + Succinyl-CoA + CO2 + 2 H+ <=> 2 Oxidized ferredoxin + 2-Oxoglutarate + CoA (R01197, EC 1.2.7.11, 1.2.7.3). Catalysed by 2-oxoglutarate/2-oxoacid ferredoxin oxidoreductase subunit alpha: L1S32_01280, L1S32_06485; 2-oxoglutarate/2-oxoacid ferredoxin oxidoreductase subunit beta: L1S32_01285, L1S32_06490; 2-oxoglutarate ferredoxin oxidoreductase subunit delta: L1S32_06480; 2-oxoglutarate ferredoxin oxidoreductase subunit gamma: L1S32_06495.

Reductive citrate cycle (Arnon-Buchanan cycle) (module M00173, partly present):
(1) Acetyl-CoA => Pyruvate. Reaction R01196 (porA, L1S32_00370, L1S32_11365, L1S32_00380, L1S32_11350, L1S32_00385, L1S32_11355, L1S32_01280, L1S32_06485, L1S32_01285, L1S32_06490), as in step 1 of module M00620.
(2) Pyruvate => Phosphoenolpyruvate. ATP + Pyruvate + H2O <=> AMP + Phosphoenolpyruvate + Orthophosphate (R00199, EC 2.7.9.2). Catalysed by pyruvate, water dikinase: ppsA (L1S32_07435).
(3) Phosphoenolpyruvate => Oxaloacetate. Orthophosphate + Oxaloacetate <=> H2O + Phosphoenolpyruvate + CO2 (R00345, EC 4.1.1.31). Catalysed by phosphoenolpyruvate carboxylase: L1S32_05105.
* Alternative to steps 2-3: Pyruvate => Oxaloacetate. Reaction R00344 (L1S32_01655, L1S32_01660), as in step 2 of module M00620.
(4) Oxaloacetate => (S)-Malate. Reaction R00342 (L1S32_00645, L1S32_10305), as in step 3 of module M00620.
(5) (S)-Malate <=> Fumarate. Reaction R01082 (L1S32_06470, L1S32_06475), as in step 4 of module M00620.
(6) Fumarate <=> Succinate. Reaction R02164 or R00402. No gene is listed for this step.
(7) Succinate => Succinyl-CoA. Reaction R00405 (sucD, L1S32_06500), as in step 6 of module M00620.
(8) Succinyl-CoA => 2-Oxoglutarate. Reaction R01197 (L1S32_01280, L1S32_06485, L1S32_01285, L1S32_06490, L1S32_06480, L1S32_06495), as in step 7 of module M00620.
(9) 2-Oxoglutarate => Isocitrate. Reaction R00267. No gene is listed for this step.
(10) Isocitrate => cis-Aconitate. Reaction R01900. No gene is listed for this step.
(11) cis-Aconitate => Citrate. Reaction R01325. No gene is listed for this step.
(12) Citrate => (3S)-Citryl-CoA. Reaction R01322. No gene is listed for this step.
(13) (3S)-Citryl-CoA => Oxaloacetate + Acetyl-CoA. Reaction R00354. No gene is listed for this step.

Further reactions:
* Acetoacetyl-CoA => Acetyl-CoA. 2 Acetyl-CoA <=> CoA + Acetoacetyl-CoA (R00238, EC 2.3.1.9). Catalysed by acetyl-CoA C-acetyltransferase: L1S32_11465.
* CO2 => CO. CO + H2O + 2 Oxidized ferredoxin <=> CO2 + 2 Reduced ferredoxin + 2 H+ (R07157, EC 1.2.7.4). Catalysed by anaerobic carbon-monoxide dehydrogenase catalytic subunit: cooS (L1S32_10345), cooS (L1S32_11700).
* 10-Formyltetrahydrofolate => 5,10-Methenyltetrahydrofolate. 5,10-Methenyltetrahydrofolate + H2O <=> 10-Formyltetrahydrofolate + H+ (R01655, EC 3.5.4.9). Catalysed by methylenetetrahydrofolate dehydrogenase (NADP+) / methenyltetrahydrofolate cyclohydrolase: folD (L1S32_04760).
* 5,10-Methenyltetrahydrofolate => 5,10-Methylenetetrahydrofolate. 5,10-Methylenetetrahydrofolate + NADP+ <=> 5,10-Methenyltetrahydrofolate + NADPH (R01220, EC 1.5.1.5). Catalysed by methylenetetrahydrofolate dehydrogenase (NADP+) / methenyltetrahydrofolate cyclohydrolase: folD.
* Acetate => Acetyl-CoA. ATP + Acetate + CoA <=> AMP + Diphosphate + Acetyl-CoA (R00235, EC 6.2.1.1). Catalysed by acetyl-CoA synthetase: L1S32_03975, L1S32_03980, acs (L1S32_04490), acs (L1S32_07970).

Compounds on the reference map, across all species:
CO2; Pyruvate; Acetyl-CoA; 2-Oxoglutarate; Acetate; Oxaloacetate; Succinate; Glyoxylate; Formate; Phosphoenolpyruvate; Malonyl-CoA; Succinyl-CoA; Propanoyl-CoA; Tetrahydrofolate; Fumarate; 5,10-Methylenetetrahydrofolate; (S)-Malate; Citrate; 3-Oxopropanoate; Acetyl phosphate; Succinate semialdehyde; 10-Formyltetrahydrofolate; CO; HCO3-; Isocitrate; Acetoacetyl-CoA; cis-Aconitate; 5-Methyltetrahydrofolate; 5,10-Methenyltetrahydrofolate; (3S)-Citryl-CoA; (S)-Methylmalonyl-CoA; Crotonoyl-CoA; Propenoyl-CoA; 4-Hydroxybutanoic acid; (3S)-Citramalyl-CoA; 3-Hydroxypropanoate; (S)-3-Hydroxybutanoyl-CoA; (R)-Methylmalonyl-CoA; L-Malyl-CoA; 3-Hydroxypropionyl-CoA; L-erythro-3-Methylmalyl-CoA; 2-Methylfumaryl-CoA; 4-Hydroxybutyryl-CoA; 3-Methylfumaryl-CoA

Modules complete in this genome:
* Incomplete reductive citrate cycle, acetyl-CoA => oxoglutarate (M00620)

Related pathways:
* Carbon fixation by Calvin cycle
